A KEGG organism pathway
Organism: Natronobacterium lacisalsi (Prokaryotes > Archaea > Methanobacteriota > Natronobacterium)
Projected from a reference pathway through KEGG orthologs, so not all of it need apply to this organism.

Reactions
L-Selenocysteine => L-Alanine + Hydrogen selenide. L-Selenocysteine + Reduced acceptor <=> Hydrogen selenide + L-Alanine + Acceptor (R03599, EC 4.4.1.16). Catalysed by cysteine desulfurase / selenocysteine lyase: CHINAEXTREME05085, CHINAEXTREME11705.
Se-Methyl-L-selenocysteine => Methaneselenol. Se-Methyl-L-selenocysteine + H2O <=> Pyruvate + Ammonia + Methaneselenol (R09366, EC 4.4.1.1). Catalysed by cystathionine gamma-lyase: CHINAEXTREME10005.
Selenohomocysteine => L-Selenomethionine. Selenohomocysteine + 5-Methyltetrahydropteroyltri-L-glutamate <=> L-Selenomethionine + Tetrahydropteroyltri-L-glutamate (R09365, EC 2.1.1.14). Catalysed by 5-methyltetrahydropteroyltriglutamate--homocysteine methyltransferase: CHINAEXTREME09955, CHINAEXTREME09960.
L-Selenomethionine => Methaneselenol. L-Selenomethionine + H2O <=> Methaneselenol + Ammonia + 2-Oxobutanoate (R04770, EC 4.4.1.1). Catalysed by cystathionine gamma-lyase: CHINAEXTREME10005.
L-Selenomethionine => Selenomethionyl-tRNA(Met). ATP + L-Selenomethionine + tRNA(Met) <=> AMP + Diphosphate + Selenomethionyl-tRNA(Met) (R04773, EC 6.1.1.10). Catalysed by methionyl-tRNA synthetase: CHINAEXTREME00530.
Selenite => Hydrogen selenide. Hydrogen selenide + 3 NADP+ + 3 H2O <=> Selenite + 3 NADPH + 5 H+ (R03596, EC 1.8.1.9). Catalysed by thioredoxin reductase (NADPH): CHINAEXTREME10590, CHINAEXTREME07575, CHINAEXTREME17685, CHINAEXTREME18300, CHINAEXTREME04780, CHINAEXTREME19695.
Methylselenic acid => Methaneselenol. 2 NADPH + 2 H+ + Methylselenic acid <=> 2 NADP+ + 2 H2O + Methaneselenol (R09372, EC 1.8.1.9). Catalysed by thioredoxin reductase (NADPH): CHINAEXTREME10590, CHINAEXTREME07575, CHINAEXTREME17685, CHINAEXTREME18300, CHINAEXTREME04780, CHINAEXTREME19695.

Name of this pathway: Selenocompound metabolism - Natronobacterium lacisalsi
KEGG pathway hlc00450
Class: Metabolism > Metabolism of other amino acids
